Chromatin organisation > nucleosome remodeling > other chromatin remodeling activities > Rad54-like group > chromatin remodeling factor (ATRX)
Chenopodium quinoa, MapMan bin assignment (PLAZA 5.0)

Identifier: 12.4.8.1.2
Parent bin: Chromatin organisation > nucleosome remodeling > other chromatin remodeling activities > Rad54-like group

Genes assigned to this bin (2):
- AUR62000629
- LOC110701396 (protein CHROMATIN REMODELING 20-like)
